Organism: Chlamydomonas reinhardtii
Source: MapMan bin assignment (PLAZA 5.0)

Pyridoxal kinase (1):
CHLRE_03g173800v5

MapMan bin: External stimuli response > salinity > SOS (Salt Overly Sensitive) signalling pathway
Identifier: 26.6.1
Parent bin: External stimuli response > salinity
Child terms with annotated genes: External stimuli response > salinity > SOS (Salt Overly Sensitive) signalling pathway > pyridoxal kinase (SOS4/SNO1) (1)
